One subsystem of Path2Models BMID000000142422, a genome-scale metabolic model of Brucella suis biovar 1 (strain 1330): 3 reactions and 3 genes.
The model assigns no subsystems; reactions are grouped by the KEGG pathway of their KEGG reaction, so a group may be only a fragment of its pathway. Arrows are two-way because the pipeline did not curate directions.

1. chorismate hydroxymutase, EC 5.4.4.2, 5.4.99.6
   chorismate(2-) <=> isochorismate(2-)  (intracellular)
   Genes: BS1330_II0016
   KEGG R01717

2. Isochorismate pyruvate-hydrolase, EC 3.3.2.1
   H2O + isochorismate(2-) <=> 2,3-dihydroxy-2,3-dihydrobenzoate + pyruvate  (intracellular)
   Genes: BS1330_II0014
   KEGG R03037

3. 2,3-dihydro-2,3-dihydroxybenzoate:NAD+ oxidoreductase, EC 1.3.1.28
   H(+) + NADH(2-) + 2,3-dihydroxybenzoate <=> 2,3-dihydroxy-2,3-dihydrobenzoate + NAD(+)  (intracellular)
   Genes: BS1330_II0013
   KEGG R01505

Subsystem: Biosynthesis of siderophore group nonribosomal peptides